A KEGG organism pathway
Organism: Dermacoccus sp. PAMC28757 (Prokaryotes > Bacteria > Actinomycetota > Dermacoccus)
Derived from the reference map by orthology, which does not show that the pathway is active here.

Reaction sequence 1
(1) 5-Phospho-alpha-D-ribose 1-diphosphate + L-Glutamine => 5-Phosphoribosylamine. 5-Phosphoribosylamine + Diphosphate + L-Glutamate <=> L-Glutamine + 5-Phospho-alpha-D-ribose 1-diphosphate + H2O (R01072, EC 2.4.2.14). Catalysed by amidophosphoribosyltransferase: H7F30_05870.
(2) 5-Phosphoribosylamine => 5'-Phosphoribosylglycinamide. ATP + 5-Phosphoribosylamine + Glycine <=> ADP + Orthophosphate + 5'-Phosphoribosylglycinamide (R04144, EC 6.3.4.13). Catalysed by phosphoribosylamine---glycine ligase: purD (H7F30_05800).
(3) 5'-Phosphoribosylglycinamide => 5'-Phosphoribosyl-N-formylglycinamide. 10-Formyltetrahydrofolate + 5'-Phosphoribosylglycinamide <=> Tetrahydrofolate + 5'-Phosphoribosyl-N-formylglycinamide (R04325, EC 2.1.2.2). Catalysed by phosphoribosylglycinamide formyltransferase 1: purN (H7F30_07265).
(4) 5'-Phosphoribosyl-N-formylglycinamide => 2-(Formamido)-N1-(5'-phosphoribosyl)acetamidine. ATP + 5'-Phosphoribosyl-N-formylglycinamide + L-Glutamine + H2O <=> ADP + Orthophosphate + 2-(Formamido)-N1-(5'-phosphoribosyl)acetamidine + L-Glutamate (R04463, EC 6.3.5.3). Catalysed by phosphoribosylformylglycinamidine synthase subunit PurS: purS (H7F30_05815); phosphoribosylformylglycinamidine synthase subunit PurQ / glutaminase: purQ (H7F30_05820); phosphoribosylformylglycinamidine synthase subunit PurL: purL (H7F30_05825).
(5) 2-(Formamido)-N1-(5'-phosphoribosyl)acetamidine => Aminoimidazole ribotide. ATP + 2-(Formamido)-N1-(5'-phosphoribosyl)acetamidine <=> ADP + Orthophosphate + Aminoimidazole ribotide (R04208, EC 6.3.3.1). Catalysed by phosphoribosylformylglycinamidine cyclo-ligase: H7F30_05875.
(6) Aminoimidazole ribotide => 5-Carboxyamino-1-(5-phospho-D-ribosyl)imidazole. ATP + Aminoimidazole ribotide + HCO3- <=> ADP + Orthophosphate + 5-Carboxyamino-1-(5-phospho-D-ribosyl)imidazole (R07404, EC 6.3.4.18). Catalysed by 5-(carboxyamino)imidazole ribonucleotide synthase: H7F30_07745.
(7) 5-Carboxyamino-1-(5-phospho-D-ribosyl)imidazole <=> 1-(5-Phospho-D-ribosyl)-5-amino-4-imidazolecarboxylate (R07405, EC 5.4.99.18). Catalysed by 5-(carboxyamino)imidazole ribonucleotide mutase: purE (H7F30_07750).
(8) 1-(5-Phospho-D-ribosyl)-5-amino-4-imidazolecarboxylate <=> 1-(5'-Phosphoribosyl)-5-amino-4-(N-succinocarboxamide)-imidazole. ATP + 1-(5-Phospho-D-ribosyl)-5-amino-4-imidazolecarboxylate + L-Aspartate <=> ADP + Orthophosphate + 1-(5'-Phosphoribosyl)-5-amino-4-(N-succinocarboxamide)-imidazole (R04591, EC 6.3.2.6). Catalysed by phosphoribosylaminoimidazole-succinocarboxamide synthase: H7F30_05805.
(9) 1-(5'-Phosphoribosyl)-5-amino-4-(N-succinocarboxamide)-imidazole <=> 1-(5'-Phosphoribosyl)-5-amino-4-imidazolecarboxamide. 1-(5'-Phosphoribosyl)-5-amino-4-(N-succinocarboxamide)-imidazole <=> Fumarate + 1-(5'-Phosphoribosyl)-5-amino-4-imidazolecarboxamide (R04559, EC 4.3.2.2). Catalysed by adenylosuccinate lyase: purB (H7F30_01685).
(10) 1-(5'-Phosphoribosyl)-5-amino-4-imidazolecarboxamide => 1-(5'-Phosphoribosyl)-5-formamido-4-imidazolecarboxamide. 10-Formyltetrahydrofolate + 1-(5'-Phosphoribosyl)-5-amino-4-imidazolecarboxamide <=> Tetrahydrofolate + 1-(5'-Phosphoribosyl)-5-formamido-4-imidazolecarboxamide (R04560, EC 2.1.2.3). Catalysed by phosphoribosylaminoimidazolecarboxamide formyltransferase / IMP cyclohydrolase: purH (H7F30_07270).
(11) 1-(5'-Phosphoribosyl)-5-formamido-4-imidazolecarboxamide <=> IMP. IMP + H2O <=> 1-(5'-Phosphoribosyl)-5-formamido-4-imidazolecarboxamide (R01127, EC 3.5.4.10). Catalysed by phosphoribosylaminoimidazolecarboxamide formyltransferase / IMP cyclohydrolase: purH.

Reaction sequence 2
(1) IMP => Xanthosine 5'-phosphate. IMP + NAD+ + H2O <=> Xanthosine 5'-phosphate + NADH + H+ (R01130, EC 1.1.1.205). Catalysed by IMP dehydrogenase: guaB (H7F30_07110), H7F30_07115.
(2) Xanthosine 5'-phosphate => GMP. ATP + Xanthosine 5'-phosphate + Ammonia <=> AMP + Diphosphate + GMP (R01230, EC 6.3.5.2). Catalysed by GMP synthase (glutamine-hydrolysing): guaA (H7F30_07140). Alternatively: ATP + Xanthosine 5'-phosphate + L-Glutamine + H2O <=> AMP + Diphosphate + GMP + L-Glutamate (R01231, EC 6.3.5.2). Catalysed by GMP synthase (glutamine-hydrolysing): guaA.
(3) GMP <=> GDP. ATP + GMP <=> ADP + GDP (R00332, EC 2.7.4.8). Catalysed by guanylate kinase: gmk (H7F30_09895).
(4) GDP <=> GTP. ATP + GDP <=> ADP + GTP (R00330, EC 2.7.4.6). Catalysed by nucleoside-diphosphate kinase: ndk (H7F30_12780).

Reaction sequence 3
(1) IMP => N6-(1,2-Dicarboxyethyl)-AMP. GTP + IMP + L-Aspartate <=> GDP + Orthophosphate + N6-(1,2-Dicarboxyethyl)-AMP (R01135, EC 6.3.4.4). Catalysed by adenylosuccinate synthase: H7F30_05745.
(2) N6-(1,2-Dicarboxyethyl)-AMP => AMP. N6-(1,2-Dicarboxyethyl)-AMP <=> Fumarate + AMP (R01083, EC 4.3.2.2). Catalysed by adenylosuccinate lyase: purB.
(3) AMP <=> ADP. ATP + AMP <=> 2 ADP (R00127, EC 2.7.4.3). Catalysed by adenylate kinase: H7F30_14260.
(4) ADP <=> ATP. ATP + NDP <=> ADP + Nucleoside triphosphate (R00331, EC 2.7.4.6). Catalysed by nucleoside-diphosphate kinase: ndk.

Reaction sequence 4
(1) ADP => dADP. dADP + Thioredoxin disulfide + H2O <=> Thioredoxin + ADP (R02017, EC 1.17.4.1). Catalysed by ribonucleoside-diphosphate reductase alpha chain: H7F30_12460.
(2) dADP <=> dATP. ATP + dADP <=> ADP + dATP (R01137, EC 2.7.4.6). Catalysed by nucleoside-diphosphate kinase: ndk.
(3) New starting compound: GDP => dGDP. dGDP + Thioredoxin disulfide + H2O <=> GDP + Thioredoxin (R02019, EC 1.17.4.1). Catalysed by ribonucleoside-diphosphate reductase alpha chain: H7F30_12460.
(4) dGDP <=> dGTP. ATP + dGDP <=> ADP + dGTP (R01857, EC 2.7.4.6). Catalysed by nucleoside-diphosphate kinase: ndk.
(5) New starting compound: CDP => dCDP. dCDP + Thioredoxin disulfide + H2O <=> Thioredoxin + CDP (R02024, EC 1.17.4.1). Catalysed by ribonucleoside-diphosphate reductase alpha chain: H7F30_12460.
(6) dCDP => dCTP. ATP + dCDP <=> ADP + dCTP (R02326, EC 2.7.4.6). Catalysed by nucleoside-diphosphate kinase: ndk.
(7) New starting compound: UDP => dUDP. dUDP + Thioredoxin disulfide + H2O <=> Thioredoxin + UDP (R02018, EC 1.17.4.1). Catalysed by ribonucleoside-diphosphate reductase alpha chain: H7F30_12460.
(8) dUDP => dUTP. ATP + dUDP <=> ADP + dUTP (R02331, EC 2.7.4.6). Catalysed by nucleoside-diphosphate kinase: ndk.

Reaction sequence 5 (genes listed for only part of it)
(1) AMP => IMP. Reaction R00181. No gene is listed for this step.
(2) IMP => Inosine. IMP + H2O <=> Inosine + Orthophosphate (R01126, EC 3.1.3.5). Catalysed by 5'-nucleotidase: H7F30_07305.
(3) From the substrate of step 1: AMP => Adenosine. AMP + H2O <=> Adenosine + Orthophosphate (R00183, EC 3.1.3.5). Catalysed by 5'-nucleotidase: H7F30_07305.
(4) Adenosine => Inosine. Adenosine + H2O <=> Inosine + Ammonia (R01560, EC 3.5.4.4). Catalysed by adenosine deaminase: H7F30_07610, H7F30_14475; purine-nucleoside/S-methyl-5'-thioadenosine phosphorylase / adenosine deaminase: pgeF (H7F30_12315).
(5) Inosine <=> Hypoxanthine. Inosine + Orthophosphate <=> Hypoxanthine + alpha-D-Ribose 1-phosphate (R01863, EC 2.4.2.1). Catalysed by purine-nucleoside phosphorylase: H7F30_07660, H7F30_03205; purine-nucleoside/S-methyl-5'-thioadenosine phosphorylase / adenosine deaminase: pgeF.
(6) Hypoxanthine => Xanthine. Reaction R01768 or R01769. No gene is listed for this step.
(7) Xanthine => Urate. Reaction R02103 or R02107. No gene is listed for this step.

Reaction sequence 6 (genes listed for only part of it)
(1) GMP => Guanosine. GMP + H2O <=> Guanosine + Orthophosphate (R01227, EC 3.1.3.5). Catalysed by 5'-nucleotidase: H7F30_07305.
(2) Guanosine <=> Guanine. Guanosine + Orthophosphate <=> Guanine + alpha-D-Ribose 1-phosphate (R02147, EC 2.4.2.1). Catalysed by purine-nucleoside phosphorylase: H7F30_07660, H7F30_03205; purine-nucleoside/S-methyl-5'-thioadenosine phosphorylase / adenosine deaminase: pgeF.
(3) Guanine => Xanthine. Reaction R01676. No gene is listed for this step.
(4) Xanthine => Urate. Reaction R02103 or R02107. No gene is listed for this step.

Further reactions
* D-Ribose 5-phosphate => 5-Phospho-alpha-D-ribose 1-diphosphate. ATP + D-Ribose 5-phosphate <=> AMP + 5-Phospho-alpha-D-ribose 1-diphosphate (R01049, EC 2.7.6.1). Catalysed by ribose-phosphate pyrophosphokinase: H7F30_06830.
* 1-(5'-Phosphoribosyl)-5-amino-4-imidazolecarboxamide <=> 5-Amino-4-imidazolecarboxyamide. 1-(5'-Phosphoribosyl)-5-amino-4-imidazolecarboxamide + Diphosphate <=> 5-Amino-4-imidazolecarboxyamide + 5-Phospho-alpha-D-ribose 1-diphosphate (R04378, EC 2.4.2.7). Catalysed by adenine phosphoribosyltransferase: H7F30_11345.
* Hypoxanthine => IMP. IMP + Diphosphate <=> Hypoxanthine + 5-Phospho-alpha-D-ribose 1-diphosphate (R01132, EC 2.4.2.8). Catalysed by hypoxanthine phosphoribosyltransferase: hpt (H7F30_05310).
* Adenine <=> Deoxyadenosine. Deoxyadenosine + Orthophosphate <=> Adenine + 2-Deoxy-D-ribose 1-phosphate (R02557, EC 2.4.2.1). Catalysed by purine-nucleoside phosphorylase: H7F30_07660, H7F30_03205.
* dAMP <=> dADP. ATP + dAMP <=> ADP + dADP (R01547, EC 2.7.4.3). Catalysed by adenylate kinase: H7F30_14260.
* dAMP <=> Deoxyadenosine. dAMP + H2O <=> Deoxyadenosine + Orthophosphate (R02088, EC 3.1.3.5). Catalysed by 5'-nucleotidase: H7F30_07305.
* Deoxyadenosine => Deoxyinosine. Deoxyadenosine + H2O <=> Deoxyinosine + Ammonia (R02556, EC 3.5.4.4). Catalysed by adenosine deaminase: H7F30_07610, H7F30_14475.
* Deoxyinosine <=> Hypoxanthine. Deoxyinosine + Orthophosphate <=> Hypoxanthine + 2-Deoxy-D-ribose 1-phosphate (R02748, EC 2.4.2.1). Catalysed by purine-nucleoside phosphorylase: H7F30_07660, H7F30_03205.
* AMP <=> Adenine. AMP + Diphosphate <=> Adenine + 5-Phospho-alpha-D-ribose 1-diphosphate (R00190, EC 2.4.2.7). Catalysed by adenine phosphoribosyltransferase: H7F30_11345.
* Adenosine <=> Adenine. Adenosine + Orthophosphate <=> Adenine + alpha-D-Ribose 1-phosphate (R01561, EC 2.4.2.1). Catalysed by purine-nucleoside phosphorylase: H7F30_07660, H7F30_03205; purine-nucleoside/S-methyl-5'-thioadenosine phosphorylase / adenosine deaminase: pgeF.
* Xanthine => Xanthosine 5'-phosphate. Xanthosine 5'-phosphate + Diphosphate <=> Xanthine + 5-Phospho-alpha-D-ribose 1-diphosphate (R02142, EC 2.4.2.8). Catalysed by hypoxanthine phosphoribosyltransferase: hpt.
* Xanthosine 5'-phosphate => Xanthosine. Xanthosine 5'-phosphate + H2O <=> Xanthosine + Orthophosphate (R02719, EC 3.1.3.5). Catalysed by 5'-nucleotidase: H7F30_07305.
* Xanthosine <=> Xanthine. Xanthosine + Orthophosphate <=> Xanthine + alpha-D-Ribose 1-phosphate (R02297, EC 2.4.2.1). Catalysed by purine-nucleoside phosphorylase: H7F30_07660, H7F30_03205.
* ADP => P1,P4-Bis(5'-adenosyl)tetraphosphate. ADP + ATP <=> Orthophosphate + P1,P4-Bis(5'-adenosyl)tetraphosphate (R00126, EC 2.7.7.53). Catalysed by ATP adenylyltransferase: H7F30_11410.
* ATP => 3',5'-Cyclic AMP. ATP <=> 3',5'-Cyclic AMP + Diphosphate (R00089, EC 4.6.1.1). Catalysed by adenylate cyclase: H7F30_07735.
* GMP => IMP. IMP + Ammonia + NADP+ <=> GMP + NADPH + H+ (R01134, EC 1.7.1.7). Catalysed by GMP reductase: H7F30_09420.
* Guanine => GMP. GMP + Diphosphate <=> Guanine + 5-Phospho-alpha-D-ribose 1-diphosphate (R01229, EC 2.4.2.8). Catalysed by hypoxanthine phosphoribosyltransferase: hpt.
* dGTP => dGMP. dGTP + H2O <=> dGMP + Diphosphate (R01855, EC 3.6.1.-). Catalysed by XTP/dITP diphosphohydrolase: rdgB (H7F30_13075).
* dGMP <=> Deoxyguanosine. dGMP + H2O <=> Deoxyguanosine + Orthophosphate (R01968, EC 3.1.3.5). Catalysed by 5'-nucleotidase: H7F30_07305.
* dGMP <=> dGDP. ATP + dGMP <=> ADP + dGDP (R02090, EC 2.7.4.8). Catalysed by guanylate kinase: gmk.
* N6-Succino-2-amino-2'-deoxyadenylate => dZMP. N6-Succino-2-amino-2'-deoxyadenylate <=> dZMP + Fumarate (R12851, EC 4.3.2.2). Catalysed by adenylosuccinate lyase: purB.
* dZMP => dZDP. dZMP + ATP <=> dZDP + ADP (R12852, EC 2.7.4.8). Catalysed by guanylate kinase: gmk.
* dZDP => dZTP. dZDP + ATP <=> dZTP + ADP (R12853, EC 2.7.4.6). Catalysed by nucleoside-diphosphate kinase: ndk.
* Deoxyguanosine <=> Guanine. Deoxyguanosine + Orthophosphate <=> Guanine + 2-Deoxy-D-ribose 1-phosphate (R01969, EC 2.4.2.1). Catalysed by purine-nucleoside phosphorylase: H7F30_07660, H7F30_03205.
* dGTP => Deoxyguanosine. dGTP + H2O <=> Deoxyguanosine + Triphosphate (R01856, EC 3.1.5.1). Catalysed by dGTPase: H7F30_09275.
* GTP => Guanosine 3'-diphosphate 5'-triphosphate. ATP + GTP <=> AMP + Guanosine 3'-diphosphate 5'-triphosphate (R00429, EC 2.7.6.5). Catalysed by GTP diphosphokinase / guanosine-3',5'-bis(diphosphate) 3'-diphosphatase: H7F30_11340.
* Guanosine 3'-diphosphate 5'-triphosphate <=> Guanosine 3',5'-bis(diphosphate). Guanosine 3'-diphosphate 5'-triphosphate + H2O <=> Guanosine 3',5'-bis(diphosphate) + Orthophosphate (R03409, EC 3.6.1.11, 3.6.1.40). Catalysed by exopolyphosphatase / guanosine-5'-triphosphate,3'-diphosphate pyrophosphatase: H7F30_05470, H7F30_06875.
* Guanosine 3',5'-bis(diphosphate) <=> GDP. Guanosine 3',5'-bis(diphosphate) + H2O <=> GDP + Diphosphate (R00336, EC 3.1.7.2). Catalysed by GTP diphosphokinase / guanosine-3',5'-bis(diphosphate) 3'-diphosphatase: H7F30_11340.
* GTP => 3',5'-Cyclic GMP. GTP <=> 3',5'-Cyclic GMP + Diphosphate (R00434, EC 4.6.1.1). Catalysed by adenylate cyclase: H7F30_07735.
* IDP <=> ITP. ATP + IDP <=> ADP + ITP (R00722, EC 2.7.4.6). Catalysed by nucleoside-diphosphate kinase: ndk.
* ITP => IMP. ITP + H2O <=> IMP + Diphosphate (R00720, EC 3.6.1.66). Catalysed by XTP/dITP diphosphohydrolase: rdgB.
* alpha-D-Ribose 1-phosphate <=> D-Ribose 5-phosphate (R01057, EC 5.4.2.2). Catalysed by phosphoglucomutase: H7F30_13270.
* XTP => Xanthosine 5'-phosphate. XTP + H2O <=> Xanthosine 5'-phosphate + Diphosphate (R02720, EC 3.6.1.66). Catalysed by XTP/dITP diphosphohydrolase: rdgB.
* dIDP <=> dITP. ATP + dIDP <=> ADP + dITP (R03530, EC 2.7.4.6). Catalysed by nucleoside-diphosphate kinase: ndk.
* dITP => 2'-Deoxyinosine 5'-phosphate. dITP + H2O <=> 2'-Deoxyinosine 5'-phosphate + Diphosphate (R03531, EC 3.6.1.66). Catalysed by XTP/dITP diphosphohydrolase: rdgB.
* Sulfate => Adenylyl sulfate. ATP + Sulfate <=> Diphosphate + Adenylyl sulfate (R00529, EC 2.7.7.4). Catalysed by sulfate adenylyltransferase subunit 1: H7F30_08880; sulfate adenylyltransferase subunit 2: H7F30_08875.
* Adenylyl sulfate => 3'-Phosphoadenylyl sulfate. ATP + Adenylyl sulfate <=> ADP + 3'-Phosphoadenylyl sulfate (R00509, EC 2.7.1.25). Catalysed by adenylylsulfate kinase: cysC (H7F30_08870).
* Adenylyl sulfate => P1,P4-Bis(5'-adenosyl)tetraphosphate. Adenylyl sulfate + ATP <=> Sulfate + P1,P4-Bis(5'-adenosyl)tetraphosphate (R01618, EC 2.7.7.53). Catalysed by ATP adenylyltransferase: H7F30_11410.

This pathway is Purine metabolism - Dermacoccus sp. PAMC28757.
KEGG pathway derm00230
Class: Metabolism > Nucleotide metabolism

Modules complete in this genome
* De novo purine biosynthesis, PRPP + glutamine => IMP (M00048)
* Adenine ribonucleotide biosynthesis, IMP => ADP,ATP (M00049)
* Guanine ribonucleotide biosynthesis, IMP => GDP,GTP (M00050)
* PRPP biosynthesis, ribose-5P => PRPP (M00005)
